A KEGG organism pathway
Organism: Stenomitos frigidus (Prokaryotes > Bacteria > Cyanobacteriota > Stenomitos)
The steps and any description are KEGG's general ones. This genome's genes are matched to them by orthology.
Only part of this genome's gene assignments is listed here.

[Reaction sequence 1 (genes listed for only part of it)]
Step 1: L-Aspartate => 4-Phospho-L-aspartate. Reaction R00480.
Step 2: 4-Phospho-L-aspartate => L-Aspartate 4-semialdehyde. L-Aspartate 4-semialdehyde + Orthophosphate + NADP+ <=> 4-Phospho-L-aspartate + NADPH + H+ (R02291, EC 1.2.1.11). Catalysed by aspartate-semialdehyde dehydrogenase: RBJ76_24790.
Step 3: L-Aspartate 4-semialdehyde => (2S,4S)-4-Hydroxy-2,3,4,5-tetrahydrodipicolinate. L-Aspartate 4-semialdehyde + Pyruvate <=> (2S,4S)-4-Hydroxy-2,3,4,5-tetrahydrodipicolinate + H2O (R10147, EC 4.3.3.7). Catalysed by 4-hydroxy-tetrahydrodipicolinate synthase: dapA (RBJ76_24795).
Step 4: (2S,4S)-4-Hydroxy-2,3,4,5-tetrahydrodipicolinate => 2,3,4,5-Tetrahydrodipicolinate. 2,3,4,5-Tetrahydrodipicolinate + NAD+ + H2O <=> (2S,4S)-4-Hydroxy-2,3,4,5-tetrahydrodipicolinate + NADH + H+ (R04198, EC 1.17.1.8). Catalysed by 4-hydroxy-tetrahydrodipicolinate reductase: dapB (RBJ76_28000). Alternatively: 2,3,4,5-Tetrahydrodipicolinate + NADP+ + H2O <=> (2S,4S)-4-Hydroxy-2,3,4,5-tetrahydrodipicolinate + NADPH + H+ (R04199, EC 1.17.1.8). Catalysed by 4-hydroxy-tetrahydrodipicolinate reductase: dapB.
Step 5: 2,3,4,5-Tetrahydrodipicolinate <=> LL-2,6-Diaminoheptanedioate. Reaction R07613.
Step 6: LL-2,6-Diaminoheptanedioate <=> meso-2,6-Diaminoheptanedioate (R02735, EC 5.1.1.7). Catalysed by diaminopimelate epimerase: dapF (RBJ76_14800).
Step 7: meso-2,6-Diaminoheptanedioate => L-Lysine. Reaction R00451.

[Further reactions]
UDP-N-acetylmuramoyl-L-alanyl-gamma-D-glutamyl-meso-2,6-diaminopimelate => UDP-N-acetylmuramoyl-L-alanyl-D-glutamyl-6-carboxy-L-lysyl-D-alanyl-D-alanine. ATP + UDP-N-acetylmuramoyl-L-alanyl-gamma-D-glutamyl-meso-2,6-diaminopimelate + D-Alanyl-D-alanine <=> ADP + Orthophosphate + UDP-N-acetylmuramoyl-L-alanyl-D-glutamyl-6-carboxy-L-lysyl-D-alanyl-D-alanine (R04617, EC 6.3.2.10). Catalysed by UDP-N-acetylmuramoyl-tripeptide--D-alanyl-D-alanine ligase: murF (RBJ76_20230).

This pathway is Lysine biosynthesis - Stenomitos frigidus.
KEGG pathway sfri00300
Class: Metabolism > Amino acid metabolism

[Modules complete in this genome]
Lysine biosynthesis, DAP aminotransferase pathway, aspartate => lysine (M00527)
